Organism: Brassica oleracea
Source: MapMan bin assignment (PLAZA 5.0)

Genes assigned to this bin (25):
BolC6t39983H, BolC8t48549H, BolC3t19746H, BolC5t30526H, BolC5t31728H, BolC1t03527H, BolC4t23113H, BolC7t42225H, BolC3t19744H, BolC5t30527H, BolC5t29549H, BolC1t02812H, BolC8t52460H, BolC5t31422H, BolC1t01174H, BolC9t56625H, BolC5t31737H, BolC8t48545H, BolC8t47570H, BolC6t39986H, BolC5t32314H, BolC6t35212H, BolC7t45458H, BolC8t51516H, BolC8t49608H

MapMan bin: Solute transport > carrier-mediated transport > DMT superfamily > organic cation transporter (PUP)
Identifier: 24.2.1.6
Parent bin: Solute transport > carrier-mediated transport > DMT superfamily
